L-histidine biosynthesis in [Bacillus] selenitireducens MLS10

Class: Amino-acid biosynthesis. Proteins placed by automatic annotation (unreviewed entries).

Sub-pathway: L-histidine from 5-phospho-alpha-D-ribose 1-diphosphate
Step 1 of 9: ATP phosphoribosyltransferase (EC 2.4.2.17). Genes: hisG (Bsel_1096, D6Y110)
  1-(5-phospho-beta-D-ribosyl)-ATP + diphosphate = 5-phospho-alpha-D-ribose 1-diphosphate + ATP [RHEA:18473]
Step 3 of 9: phosphoribosyl-AMP cyclohydrolase (EC 3.5.4.19); phosphoribosyl-ATP diphosphatase (EC 3.6.1.31). Genes: hisI (Bsel_1102, D6Y116)
  1-(5-phospho-beta-D-ribosyl)-5'-AMP + H2O = 1-(5-phospho-beta-D-ribosyl)-5-[(5-phospho-beta-D-ribosylamino)methylideneamino]imidazole-4-carboxamide [RHEA:20049]
  1-(5-phospho-beta-D-ribosyl)-ATP + H2O = 1-(5-phospho-beta-D-ribosyl)-5'-AMP + diphosphate + H(+) [RHEA:22828]
Step 4 of 9: 1-(5-phosphoribosyl)-5-[(5-phosphoribosylamino)methylideneamino]imidazole-4-carboxamide isomerase (EC 5.3.1.16). Genes: hisA (Bsel_1100, D6Y114)
  1-(5-phospho-beta-D-ribosyl)-5-[(5-phospho-beta-D-ribosylamino)methylideneamino]imidazole-4-carboxamide = 5-[(5-phospho-1-deoxy-D-ribulos-1-ylimino)methylamino]-1-(5-phospho-beta-D-ribosyl)imidazole-4-carboxamide [RHEA:15469]
Step 5 of 9: imidazole glycerol-phosphate synthase (EC 4.3.2.10). Genes: hisF (Bsel_1101, D6Y115)
  5-[(5-phospho-1-deoxy-D-ribulos-1-ylimino)methylamino]-1-(5-phospho-beta-D-ribosyl)imidazole-4-carboxamide + L-glutamine = D-erythro-1-(imidazol-4-yl)glycerol 3-phosphate + 5-amino-1-(5-phospho-beta-D-ribosyl)imidazole-4-carboxamide + L-glutamate + H(+) [RHEA:24793]
Step 5 of 9: imidazole glycerol-phosphate synthase (EC 4.3.2.10); glutaminase (EC 3.5.1.2). Genes: hisH (Bsel_1099, D6Y113)
  5-[(5-phospho-1-deoxy-D-ribulos-1-ylimino)methylamino]-1-(5-phospho-beta-D-ribosyl)imidazole-4-carboxamide + L-glutamine = D-erythro-1-(imidazol-4-yl)glycerol 3-phosphate + 5-amino-1-(5-phospho-beta-D-ribosyl)imidazole-4-carboxamide + L-glutamate + H(+) [RHEA:24793]
  L-glutamine + H2O = L-glutamate + NH4(+) [RHEA:15889]
Step 6 of 9: imidazoleglycerol-phosphate dehydratase (EC 4.2.1.19). Genes: hisB (Bsel_1098, D6Y112)
  D-erythro-1-(imidazol-4-yl)glycerol 3-phosphate = 3-(imidazol-4-yl)-2-oxopropyl phosphate + H2O [RHEA:11040]
Step 7 of 9: histidinol-phosphate transaminase (EC 2.6.1.9). Genes: hisC (Bsel_2121, D6XUY9)
  L-histidinol phosphate + 2-oxoglutarate = 3-(imidazol-4-yl)-2-oxopropyl phosphate + L-glutamate [RHEA:23744]
Step 8 of 9: histidinol-phosphatase (EC 3.1.3.15). Genes: Bsel_1325 (D6XSQ1)
  L-histidinol phosphate + H2O = L-histidinol + phosphate [RHEA:14465]
Step 9 of 9: histidinol dehydrogenase (EC 1.1.1.23). Genes: hisD (Bsel_1097, D6Y111)
  L-histidinol + 2 NAD(+) + H2O = L-histidine + 2 NADH + 3 H(+) [RHEA:20641]

Not placed at a step:
Other members. Genes: hisZ (Bsel_1095, D6Y109)
